AGORA2 Dolosigranulum pigrum ATCC 51524: Purine synthesis
Organism: Dolosigranulum pigrum ATCC 51524
3 reactions and 3 genes.

- N6-(1,2-Dicarboxyethyl)-AMP <-> AMP + Fumarate in the cytosol. adenylsuccinate lyase (EC 4.3.2.2), encoded by HMPREF9703_RS02610.
- (S)-2-[5-Amino-1-(5-phospho-D-ribosyl)imidazole-4-carboxamido]succinate <-> 5-Amino-1-(5-Phospho-D-ribosyl)imidazole-4-carboxamide + Fumarate in the cytosol. adenylosuccinate lyase (EC 4.3.2.2), encoded by HMPREF9703_RS02610.
- ATP + N2-Formyl-N1-(5-phospho-D-ribosyl)glycinamide + L-glutamine + H2O -> ADP + 2-(Formamido)-N1-(5-phospho-D-ribosyl)acetamidine + L-glutamate + H+ + phosphate in the cytosol. Phosphoribosylformylglycinamidine Synthase (EC 6.3.5.3), encoded by unknown gene and HMPREF9703_RS08660 and HMPREF9703_RS00775.

Genes: HMPREF9703_RS02610, HMPREF9703_RS08660, HMPREF9703_RS00775